# Coenzyme metabolism > iron-sulfur cluster assembly machinery > plastidial SUF system > assembly phase > SUF-SE sulfur transfer complex > cysteine desulfurase component NFS2

Organism: Miscanthus sinensis
Source: MapMan bin assignment (PLAZA 5.0)

Genes assigned to this bin (4):
MisinT156800, Misin07G158500, Misin08G121900, MisinT301300

Identifier: 7.11.1.1.2.1
Parent bin: Coenzyme metabolism > iron-sulfur cluster assembly machinery > plastidial SUF system > assembly phase > SUF-SE sulfur transfer complex
